Organism: Pseudomonas chlororaphis. Proteins placed by automatic annotation (unreviewed entries).

Sub-pathway: N-formimidoyl-L-glutamate from L-histidine
Step 1 of 3: histidine ammonia-lyase (EC 4.3.1.3). Genes: hutH (VM99_06195, A0A0G3G911), VM99_06200 (A0A0G3GAX7)
  L-histidine = trans-urocanate + NH4(+) [RHEA:21232]
Step 2 of 3: urocanate hydratase (EC 4.2.1.49). Genes: hutU (VM99_06225, A0A0G3G915)
  4-imidazolone-5-propanoate = trans-urocanate + H2O [RHEA:13101]
Step 3 of 3: imidazolonepropionase (EC 3.5.2.7). Genes: hutI (VM99_06190, A0A0G3GDQ8)
  4-imidazolone-5-propanoate + H2O = N-formimidoyl-L-glutamate [RHEA:23660]

Pathway: L-histidine degradation into L-glutamate (amino-acid degradation) in Pseudomonas chlororaphis.
